IMP biosynthesis via salvage pathway in Tunturiibacter empetritectus

Class: Purine metabolism. Proteins placed by automatic annotation (unreviewed entries).

Sub-pathway: IMP from hypoxanthine
Step 1 of 1: hypoxanthine phosphoribosyltransferase (EC 2.4.2.8). Genes: HDF08_001786 (A0A852VFH6)
  GMP + diphosphate = guanine + 5-phospho-alpha-D-ribose 1-diphosphate [RHEA:25424]
  IMP + diphosphate = hypoxanthine + 5-phospho-alpha-D-ribose 1-diphosphate [RHEA:17973]
